Pathway: Proteasome - Mytilus californianus (California mussel)
KEGG pathway mcaf03050
Organism: Mytilus californianus (California mussel) (Eukaryotes > Animals > other Protostomes > Mollusks)
Projected from a reference pathway through KEGG orthologs, so not all of it need apply to this organism.
Class: Genetic Information Processing > Folding, sorting and degradation

[Genes]
* 127729069: 26S proteasome non-ATPase regulatory subunit 3-like [K03033]
* 127729132: 26S proteasome non-ATPase regulatory subunit 9-like [K06693]
* 127707587: 26S proteasome non-ATPase regulatory subunit 12-like [K03035]
* 127731204: 26S proteasome non-ATPase regulatory subunit 11-like [K03036]
* 127721799: 26S proteasome non-ATPase regulatory subunit 6-like [K03037]
* 127701332: 26S proteasome non-ATPase regulatory subunit 7-like [K03038]
* 127724287: 26S proteasome non-ATPase regulatory subunit 13-like [K03039]
* 127698984: 26S proteasome non-ATPase regulatory subunit 8-like [K03031]
* 127730124: 26S proteasome complex subunit SEM1-like [K10881]
* 127734295: 26S proteasome non-ATPase regulatory subunit 4-like isoform X1 [K03029]
* 127704182: 26S proteasome non-ATPase regulatory subunit 2-like [K03028]
* 127737376: 26S proteasome non-ATPase regulatory subunit 1-like isoform X1 [K03032]
* 127731994: proteasomal ubiquitin receptor ADRM1-like isoform X1 [K06691]
* 127728095: 26S proteasome regulatory subunit 7 [K03061]
* 127699135: 26S proteasome regulatory subunit 4 [K03062]
* 127731045: 26S proteasome regulatory subunit 8 [K03066]
* 127699198: 26S proteasome regulatory subunit 10B [K03064]
* 127707668: 26S proteasome regulatory subunit 6A-B [K03065]
* 127698480: 26S proteasome regulatory subunit 6B [K03063]
* 127731185: proteasome activator complex subunit 3-like [K06698]
* 127698927: proteasome activator complex subunit 4-like [K06699]
* 127698580: proteasome subunit alpha type-6-like [K02730; EC 3.4.25.1]
* 127728214: proteasome subunit alpha type-2-like [K02726; EC 3.4.25.1]
* 127736027: proteasome subunit alpha type-4-like [K02728; EC 3.4.25.1]
* 127701945: proteasome subunit alpha type-7 [K02731; EC 3.4.25.1]
* 127718075: proteasome subunit alpha type-5-like [K02729; EC 3.4.25.1]
* 127724315: proteasome subunit alpha type-1-like [K02725; EC 3.4.25.1]
* 127698904: proteasome subunit alpha type-3-like [K02727; EC 3.4.25.1]
* 127720066: proteasome subunit beta type-6-like [K02738; EC 3.4.25.1]
* 127730305: proteasome subunit beta type-7-like [K02739; EC 3.4.25.1]
* 127728417: proteasome subunit beta type-3 [K02735; EC 3.4.25.1]
* 127732991: proteasome subunit beta type-2-like [K02734; EC 3.4.25.1]
* 127701180: proteasome subunit beta type-5-like [K02737; EC 3.4.25.1]
* 127730083: proteasome subunit beta type-1-like [K02732; EC 3.4.25.1]
* 127722006: proteasome subunit beta type-4-like [K02736; EC 3.4.25.1]
* 127732205: proteasome inhibitor PI31 subunit-like isoform X1 [K06700]
* 127726349: proteasome maturation protein-like isoform X1 [K11599]
